Organism: Streptomyces broussonetiae. Proteins placed by automatic annotation (unreviewed entries).

Sub-pathway: L-homocysteine from S-adenosyl-L-homocysteine
Step 1 of 1: adenosylhomocysteinase (EC 3.13.2.1). Genes: ahcY (GQF42_15245, A0A6I6N1J4), ahcY (GQF42_18755, A0A6I6N7V7)
  S-adenosyl-L-homocysteine + H2O = L-homocysteine + adenosine [RHEA:21708]

Pathway: L-homocysteine biosynthesis (amino-acid biosynthesis) in Streptomyces broussonetiae.
